Anaplerotic Reactions in Herbaspirillum seropedicae Z67
Subsystem of EMBL GEMs Herbaspirillum seropedicae Z67, a genome-scale metabolic model of Herbaspirillum seropedicae Z67. It holds 6 reactions and 6 genes.
The model file names no subsystems; reactions are grouped by the subsystem or pathway that their identifiers have in BiGG, VMH, KEGG or MetaCyc, so a group may be only a fragment of its pathway.

reaction | equation | compartment | EC | gene rule | PMID
Isocitrate lyase | Isocitrate -> Glyoxylate + Succinate | cytosol | 4.1.3.1 | aceA [WP_013234096_1] | -
Malate synthase | Acetyl-CoA + Glyoxylate + H2O -> CoA + H+ + L-Malate | cytosol | 2.3.3.9 | aceB [WP_013234985_1] | -
Malic enzyme (NADP) | L-Malate + NADP+ -> CO2 + NADPH + Pyruvate | cytosol | 1.1.1.40 | ACP92_RS16795 [WP_013235305_1] | -
Inorganic diphosphatase | H2O + Diphosphate -> H+ + 2 Phosphate | cytosol | 3.6.1.1 | ppa [WP_013234882_1] | -
Phosphoenolpyruvate carboxylase | CO2 + H2O + Phosphoenolpyruvate -> H+ + Oxaloacetate + Phosphate | cytosol | 4.1.1.31 | ppc [WP_013234887_1] | -
Phosphoenolpyruvate carboxykinase | ATP + Oxaloacetate -> ADP + CO2 + Phosphoenolpyruvate | cytosol | 4.1.1.49 | ACP92_RS21500 [WP_013236237_1] | -

Genes: aceA, aceB, ACP92_RS16795, ppa, ppc, ACP92_RS21500